Pathway: Thiamine metabolism - Lactobacillus gallinarum
KEGG pathway lgl00730
Organism: Lactobacillus gallinarum (Prokaryotes > Bacteria > Bacilli > Lactobacillus)
Derived from the reference map by orthology, which does not show that the pathway is active here.
Class: Metabolism > Metabolism of cofactors and vitamins

[Reactions]
* Adenylyl-[sulfur-carrier protein] => Thiocarboxy-[sulfur-carrier protein]. [Enzyme]-S-sulfanylcysteine + Adenylyl-[sulfur-carrier protein] + Reduced acceptor <=> AMP + Thiocarboxy-[sulfur-carrier protein] + [Enzyme]-cysteine + Acceptor (R07461, EC 2.8.1.4). Catalysed by tRNA uracil 4-sulfurtransferase: AO203_06740.
* 4-Amino-2-methyl-5-(phosphooxymethyl)pyrimidine => 4-Amino-5-hydroxymethyl-2-methylpyrimidine diphosphate. ATP + 4-Amino-2-methyl-5-(phosphooxymethyl)pyrimidine <=> ADP + 4-Amino-5-hydroxymethyl-2-methylpyrimidine diphosphate (R04509, EC 2.7.4.7). Catalysed by hydroxymethylpyrimidine/phosphomethylpyrimidine kinase: AO203_03735.
* Thiamin monophosphate => Thiamine. Thiamin monophosphate + H2O <=> Thiamine + Orthophosphate (R02135, EC 3.1.3.100). Catalysed by ribosome biogenesis GTPase / thiamine phosphate phosphatase: AO203_10245.
* Thiamine => Thiamin diphosphate. ATP + Thiamine <=> AMP + Thiamin diphosphate (R00619, EC 2.7.6.2). Catalysed by thiamine pyrophosphokinase: AO203_10235.
* 4-Amino-5-hydroxymethyl-2-methylpyrimidine => 4-Amino-2-methyl-5-(phosphooxymethyl)pyrimidine. ATP + 4-Amino-5-hydroxymethyl-2-methylpyrimidine <=> ADP + 4-Amino-2-methyl-5-(phosphooxymethyl)pyrimidine (R03471, EC 2.7.1.49). Catalysed by hydroxymethylpyrimidine/phosphomethylpyrimidine kinase: AO203_03735.
* Thiamin diphosphate => Thiamin monophosphate. Thiamin diphosphate + H2O <=> Thiamin monophosphate + Orthophosphate (R00615, EC 3.6.1.-). Catalysed by ribosome biogenesis GTPase / thiamine phosphate phosphatase: AO203_10245.
* Thiamin diphosphate => Thiamin triphosphate. Thiamin diphosphate + ADP <=> Thiamin triphosphate + AMP (R11319, EC 2.7.4.3). Catalysed by adenylate kinase: AO203_01340.
* [Enzyme]-cysteine + L-Cysteine => [Enzyme]-S-sulfanylcysteine. [Enzyme]-cysteine + L-Cysteine <=> [Enzyme]-S-sulfanylcysteine + L-Alanine (R07460, EC 2.8.1.7). Catalysed by cysteine desulfurase: AO203_04555, AO203_06735, AO203_07085.
